5-phospho-alpha-D-ribose 1-diphosphate biosynthesis in Mycoplasma anserisalpingitidis

Class: Metabolic intermediate biosynthesis. Proteins placed by automatic annotation (unreviewed entries).

Member: phosphopentomutase (EC 5.4.2.7). Genes: deoB (FRW55_01360, A0A5B8JZN6)
  alpha-D-ribose 1-phosphate = D-ribose 5-phosphate [RHEA:18793]
  2-deoxy-alpha-D-ribose 1-phosphate = 2-deoxy-D-ribose 5-phosphate [RHEA:27658]
